Organism: Oryza meyeriana var. granulata

Inferred computationally, by protein orthology, from the curated rice pathway; names of forms and residue numbers follow that pathway's proteins.

Steps in order:

Step 1: Ent-kaurene oxidase
ent-kaur-16-ene + O2 + NADPH + H+ => H2O + NADP+ + ent-kaur-16-en-19-ol
Location: cytosol
Where:
  ent-kaur-16-ene = ent-kaurene
Followed by: step 2

Step 2: ent-kaur-16-en-19-ol+NADPH+H++O2->ent-kaur-16-en-19-al+NADP++H2O
ent-kaur-16-en-19-ol + NADPH + H+ + O2 => ent-kaur-16-en-19-al + NADP+ + H2O
Location: cytosol
Followed by: step 3

Step 3: ent-kaur-16-en-19-al+NADPH+H++O2->ent-kaurenoate+NADP++H2O
ent-kaur-16-en-19-al + NADPH + H+ + O2 => ent-kaurenoate + NADP+ + H2O
Location: cytosol
Catalysed by: Ent-kaurene oxidase [endoplasmic reticulum membrane], ent-kaurene oxidase activity (EC 1.14.14.86)
Where:
  ent-kaurenoate = ent-kaur-16-en-19-oic acid
  Ent-kaurene oxidase = any of Homologues of ent-kaurene oxidase
  Homologues of ent-kaurene oxidase = any of GrLcomp87771_c0_seq1, GrLcomp104691_c0_seq3, GrLcomp104691_c0_seq1, GrLcomp104691_c0_seq2
Followed by: step 4

Step 4: Ent-kaurenoic acid oxidase
ent-kaurenoate + O2 + NADPH + H+ => ent-7-alpha-hydroxykaurenoate + H2O + NADP+
Location: cytosol
Catalysed by: Homologues of Ent-kaurenoic acid oxidase (LOC_OS06G02019.1), ent-kaurenoic acid monooxygenase activity (EC 1.14.14.107)
Where:
  ent-7-alpha-hydroxykaurenoate = ent-7alpha-hydroxykaur-16-en-19-oic acid
  Homologues of Ent-kaurenoic acid oxidase (LOC_OS06G02019.1) = any of GrLcomp98044_c0_seq1, GrLcomp84944_c0_seq1, GrLcomp98044_c0_seq2
Followed by: step 5

Step 5: ent-7-alpha-hydroxykaurenoate+NADPH+H++O2->GA12-aldehyde+NADP++H2O
ent-7-alpha-hydroxykaurenoate + NADPH + H+ + O2 => GA12-aldehyde + NADP+ + H2O
Location: cytosol
Catalysed by: Homologues of Ent-kaurenoic acid oxidase (LOC_OS06G02019.1), obsolete ent-7-alpha-hydroxykaurenoate oxidase activity
Where:
  GA12-aldehyde = gibberellin A12 aldehyde
Followed by: step 6

Step 6: GA12-aldehyde+NADPH+O2->GA12+NADP++H2O
GA12-aldehyde + NADPH + H+ + O2 => GA12 + NADP+ + H2O
Location: cytosol
Catalysed by: Homologues of Ent-kaurenoic acid oxidase (LOC_OS06G02019.1), obsolete gibberellin 12-aldehyde oxidase activity
Where:
  GA12 = gibberellin A12

Members (7): GrLcomp104691_c0_seq1, GrLcomp104691_c0_seq2, GrLcomp104691_c0_seq3, GrLcomp84944_c0_seq1, GrLcomp87771_c0_seq1, GrLcomp98044_c0_seq1, GrLcomp98044_c0_seq2

These steps make up the pathway: GA12 biosynthesis
Plant Reactome R-OGR-1119557; GO: gibberellin 12 biosynthetic process (GO:0033470)

Parent pathway: Hormone signaling, transport, and metabolism